A KEGG organism pathway
Organism: Bordetella avium (Prokaryotes > Bacteria > Betaproteobacteria > Bordetella)
Genes are placed on KEGG's reference pathway by orthology. The organism may not use every step.

Reactions
5-Aminopentanoate <=> 5-Oxopentanoate. 5-Aminopentanoate + 2-Oxoglutarate <=> 5-Oxopentanoate + L-Glutamate (R02274, EC 2.6.1.48). Catalysed by 4-aminobutyrate aminotransferase / (S)-3-amino-2-methylpropionate transaminase / 5-aminovalerate transaminase: goaG1 (BAV2199).
5-Oxopentanoate <=> Glutarate. 5-Oxopentanoate + NAD+ + H2O <=> Glutarate + NADH + H+ (R02401, EC 1.2.1.20). Catalysed by succinate-semialdehyde dehydrogenase / glutarate-semialdehyde dehydrogenase: BAV0042, gabD (BAV2549), gabD (BAV0968).
Glutarate + 2-Oxoglutarate => (S)-2-Hydroxyglutarate + Succinate. Glutarate + 2-Oxoglutarate + Oxygen <=> (S)-2-Hydroxyglutarate + Succinate + CO2 (R12216, EC 1.14.11.64). Catalysed by glutarate dioxygenase: csiD (BAV3238).
Glutarate => Glutaryl-CoA. Glutarate + Succinyl-CoA <=> Glutaryl-CoA + Succinate (R13035, EC 2.8.3.-). Catalysed by glutaryl-CoA transferase: BAV3194.
Glutaryl-CoA => Crotonoyl-CoA. Glutaryl-CoA + Electron-transferring flavoprotein <=> Crotonoyl-CoA + Reduced electron-transferring flavoprotein + CO2 (R02488, EC 1.3.8.6). Catalysed by glutaryl-CoA dehydrogenase: gcdH (BAV0901).
Crotonoyl-CoA => (S)-3-Hydroxybutanoyl-CoA. (S)-3-Hydroxybutanoyl-CoA <=> Crotonoyl-CoA + H2O (R03026, EC 4.2.1.17). Catalysed by enoyl-CoA hydratase: BAV3222.
Acetoacetyl-CoA => Acetyl-CoA. 2 Acetyl-CoA <=> CoA + Acetoacetyl-CoA (R00238, EC 2.3.1.9). Catalysed by acetyl-CoA C-acetyltransferase: BAV2476, BAV3370.
2-Oxoadipate => (R)-2-Hydroxyglutarate. 2-Oxoadipate + Oxygen <=> (R)-2-Hydroxyglutarate + CO2 (R13011, EC 1.13.11.93). Catalysed by 2-oxoadipate dioxygenase/decarboxylase: BAV1729.
[Dihydrolipoyllysine-residue succinyltransferase] S-glutaryldihydrolipoyllysine => Glutaryl-CoA. Glutaryl-CoA + Enzyme N6-(dihydrolipoyl)lysine <=> CoA + [Dihydrolipoyllysine-residue succinyltransferase] S-glutaryldihydrolipoyllysine (R02571, EC 2.3.1.61). Catalysed by 2-oxoglutarate dehydrogenase E2 component (dihydrolipoamide succinyltransferase): sucB (BAV1204).
Enzyme N6-(dihydrolipoyl)lysine => Enzyme N6-(lipoyl)lysine. Enzyme N6-(dihydrolipoyl)lysine + NAD+ <=> Enzyme N6-(lipoyl)lysine + NADH + H+ (R07618, EC 1.8.1.4). Catalysed by dihydrolipoyl dehydrogenase: odhL (BAV1205), BAV1972, lpdA (BAV1665).
D-Lysine <=> 6-Amino-2-oxohexanoate. D-Lysine + 2-Oxo acid <=> 6-Amino-2-oxohexanoate + D-Amino acid (R02851, EC 2.6.1.21). Catalysed by D-alanine transaminase: dat (BAV0136).

The pathway described above: Lysine degradation - Bordetella avium
KEGG pathway bav00310
Class: Metabolism > Amino acid metabolism
